# RNA degradation - Verticillium alfalfae
KEGG pathway val03018
Organism: Verticillium alfalfae (Eukaryotes > Fungi > Ascomycetes > Sordariomycetes)
Projected from a reference pathway through KEGG orthologs, so not all of it need apply to this organism.
Class: Genetic Information Processing > Folding, sorting and degradation

The correct processing, quality control and turnover of cellular RNA molecules are critical to many aspects in the expression of genetic information. In eukaryotes, two major pathways of mRNA decay exist and both pathways are initiated by poly(A) shortening of the mRNA. In the 5' to 3' pathway, this is followed by decapping which then permits the 5' to 3' exonucleolytic degradation of transcripts. In the 3' to 5' pathway, the exosome, a large multisubunit complex, plays a key role. The exosome exists in archaeal cells, too. In bacteria, endoribonuclease E, a key enzyme involved in RNA decay and processing, organizes a protein complex called degradosome. RNase E or R interacts with the phosphate-dependent exoribonuclease polynucleotide phosphorylase, DEAD-box helicases, and additional factors in the RNA-degrading complex.

[Interactions and regulation (reference wiring, genes placed by orthology)]
* VDBG_09271 [PAN2] binds VDBG_01956 [PAN3].
* VDBG_08133 [PABPC] activates VDBG_01956 [PAN3] by binding.
* VDBG_08133 [PABPC] activates VDBG_08730 [CNOT7_8].

[Genes]
* VDBG_01246: DCS2 [K12584; EC 3.6.1.59]
* VDBG_04140: 3'-5' exoribonuclease CSL4 [K07573]
* VDBG_00262: exosome complex exonuclease RRP4 [K03679]
* VDBG_00700: exosome complex exonuclease RRP40 [K03681]
* VDBG_02195: exosome complex exonuclease RRP43 [K12586]
* VDBG_08232: 3' exoribonuclease family protein [K12587]
* VDBG_03680: hypothetical protein [K12589]
* VDBG_09932: exosome complex exonuclease RRP41 [K11600]
* VDBG_05847: hypothetical protein [K12590]
* VDBG_06740: exosome complex exonuclease RRP45 [K03678]
* VDBG_03613: 3'-5' exonuclease domain-containing protein [K12591; EC 3.1.13.-]
* VDBG_02016: hypothetical protein [K12592]
* VDBG_09157: Poly(A) RNA polymerase cid14 [K03514; EC 2.7.7.19]
* VDBG_00274: zinc knuckle domain-containing protein [K12597]
* VDBG_05820: ATP-dependent RNA helicase DOB1 [K12598; EC 5.6.2.6]
* VDBG_01916: antiviral helicase SKI2 [K12599; EC 5.6.2.6]
* VDBG_03647: superkiller protein [K12600]
* VDBG_05543: meiotic recombination protein rec14 [K12601]
* VDBG_09459: glucose-repressible alcohol dehydrogenase transcriptional effector [K12603; EC 3.1.13.4]
* VDBG_09319: hypothetical protein [K12604]
* VDBG_01041: transcriptional regulator involved in cell cycle regulation [K12605]
* VDBG_00489: CCR4-NOT transcription complex subunit 3 [K12580]
* VDBG_07902: general negative regulator of transcription subunit 4 [K10643; EC 2.3.2.27]
* VDBG_08730: CCR4-NOT transcription complex subunit 8 [K12581]
* VDBG_08214: cell differentiation protein rcd1 [K12606]
* VDBG_03361: CCR4-Not complex subunit Caf16 [K12608]
* VDBG_08903: hypothetical protein [K01148; EC 3.1.13.4]
* VDBG_08133: polyadenylate-binding protein [K13126]
* VDBG_09271: PAB-dependent poly(A)-specific ribonuclease subunit PAN2 [K12571; EC 3.1.13.4]
* VDBG_01956: PAB-dependent poly(A)-specific ribonuclease subunit PAN3 [K12572]
* VDBG_06994: mRNA-decapping enzyme [K12613; EC 3.6.1.62]
* VDBG_03510: ATP-dependent RNA helicase dhh-1 [K12614; EC 5.6.2.7]
* VDBG_10216: YjeF_N domain-containing protein [K12615]
* VDBG_03481: topoisomerase II [K12617]
* VDBG_04160: 5'-3' exoribonuclease [K12618; EC 3.1.13.-]
* VDBG_01480: 5'-3' exoribonuclease [K12619; EC 3.1.13.-]
* VDBG_07160: hypothetical protein [K12620]
* VDBG_00139: hypothetical protein [K12624]
* VDBG_06107: LSM domain-containing protein [K12625]
* VDBG_01955: RH73529p [K12626]
* VDBG_05867: enolase [K01689; EC 4.2.1.11]
* VDBG_01664: 6-phosphofructokinase [K00850; EC 2.7.1.11]
* VDBG_00829: heat shock protein SSC1 [K04043]
* VDBG_05208: heat shock protein [K04077; EC 5.6.1.7]
